MapMan bin: External stimuli response > light > UV-B light
Species: Zostera marina
Database: MapMan bin assignment (PLAZA 5.0)
Identifier: 26.1.3
Parent bin: External stimuli response > light
Child terms with annotated genes: External stimuli response > light > UV-B light > transcriptional regulator (HY5) (1)

External stimuli response > light > UV-B light > transcriptional regulator (HY5) (1):
Zosma05g07770
